Protein biosynthesis (part 1 of 2)
Saccharum spontaneum, MapMan bin assignment (PLAZA 5.0)

Identifier: 17
Child terms with annotated genes: Protein biosynthesis > ribosome biogenesis (956); Protein biosynthesis > aminoacyl-tRNA synthetase activities (175); Protein biosynthesis > mRNA quality control (96); Protein biosynthesis > translation initiation (189); Protein biosynthesis > translation elongation (93); Protein biosynthesis > translation termination (3); Protein biosynthesis > organelle machinery (373)

Protein biosynthesis > ribosome biogenesis (956):
Sspon.07G0001500-1A, Sspon.07G0009940-1A, Sspon.04G0001250-1A, Sspon.06G0000240-4D, Sspon.01G0048640-1B, Sspon.05G0000610-2D, Sspon.08G0013240-3C, Sspon.02G0022460-1A, Sspon.06G0029380-2D, Sspon.01G0048640-2C, Sspon.07G0010540-1A, Sspon.05G0002580-2D, Sspon.02G0014780-1P, Sspon.01G0039770-3D, Sspon.04G0017420-2C, Sspon.08G0002810-1T, Sspon.04G0001250-1P, Sspon.03G0000280-3C, Sspon.06G0033400-1D, Sspon.04G0017420-1A, Sspon.06G0004380-1A, Sspon.06G0002660-1A, Sspon.06G0017470-3C, Sspon.02G0022460-1P, Sspon.07G0005360-2B,
Sspon.01G0022750-3C, Sspon.06G0013710-4D, Sspon.04G0001250-2P, Sspon.02G0054900-2D, Sspon.04G0011480-1A, Sspon.07G0009460-1A, Sspon.07G0022490-2C, Sspon.03G0016360-1A, Sspon.02G0001150-2P, Sspon.03G0036080-1B, Sspon.08G0024880-1C, Sspon.04G0001260-1A, Sspon.01G0039770-1B, Sspon.01G0056770-1C, Sspon.02G0028970-2B, Sspon.01G0025590-3C, Sspon.02G0023390-1P, Sspon.03G0021220-3D, Sspon.02G0014780-4P, Sspon.06G0013310-1A, Sspon.02G0002030-1A, Sspon.07G0003170-1P, Sspon.08G0010860-1A, Sspon.05G0009690-4D, Sspon.07G0010170-1A,
Sspon.02G0043770-1B, Sspon.02G0006920-2D, Sspon.01G0001930-1T, Sspon.08G0007670-2P, Sspon.06G0032650-2D, Sspon.03G0003280-4D, Sspon.07G0006120-1A, Sspon.02G0016080-2B, Sspon.04G0014780-3C, Sspon.04G0014520-3C, Sspon.06G0010630-1A, Sspon.07G0010050-1P, Sspon.04G0009410-4D, Sspon.07G0005720-3C, Sspon.04G0014530-4D, Sspon.01G0017090-2C, Sspon.03G0014700-2C, Sspon.02G0022460-3P, Sspon.07G0005360-1P, Sspon.08G0023090-1B, Sspon.01G0047190-2C, Sspon.05G0009180-1P, Sspon.07G0001820-4D, Sspon.07G0000960-1A, Sspon.01G0009840-1A,
Sspon.04G0019890-1A, Sspon.03G0000280-4D, Sspon.03G0035820-1B, Sspon.01G0030400-1A, Sspon.02G0045390-1B, Sspon.02G0034090-1P, Sspon.06G0001550-2B, Sspon.06G0013310-2P, Sspon.01G0006430-1A, Sspon.04G0016500-2B, Sspon.01G0002060-4D, Sspon.07G0019130-2B, Sspon.08G0022920-1B, Sspon.05G0007070-2B, Sspon.03G0001650-2B, Sspon.03G0021220-2B, Sspon.01G0002410-3C, Sspon.04G0014520-1A, Sspon.01G0022750-2B, Sspon.05G0004280-2B, Sspon.01G0053970-1C, Sspon.07G0010540-3C, Sspon.03G0017410-2B, Sspon.05G0002340-2B, Sspon.05G0020070-3D,
Sspon.07G0006120-3D, Sspon.05G0026730-1P, Sspon.08G0016200-2B, Sspon.07G0028580-2C, Sspon.01G0002410-1T, Sspon.02G0018730-1A, Sspon.08G0001730-1T, Sspon.01G0028490-1A, Sspon.06G0015890-3C, Sspon.03G0003280-1P, Sspon.07G0000960-2B, Sspon.06G0023710-1B, Sspon.06G0034560-1D, Sspon.04G0029930-2D, Sspon.07G0000850-3D, Sspon.07G0001820-2B, Sspon.01G0058380-1D, Sspon.01G0062390-1D, Sspon.04G0001250-4D, Sspon.03G0036080-2D, Sspon.08G0013240-1A, Sspon.01G0052460-1C, Sspon.02G0049990-1C, Sspon.03G0022160-2B, Sspon.07G0019130-1A,
Sspon.02G0018730-2B, Sspon.01G0024350-1A, Sspon.02G0019420-2B, Sspon.05G0013160-4D, Sspon.08G0001540-4D, Sspon.02G0002550-1A, Sspon.02G0011010-4P, Sspon.01G0050940-1C, Sspon.02G0028970-1A, Sspon.02G0034820-2D, Sspon.01G0009630-2D, Sspon.03G0033970-2C, Sspon.03G0012660-3C, Sspon.07G0009460-3C, Sspon.07G0014870-1A, Sspon.07G0005360-1A, Sspon.07G0001510-3C, Sspon.01G0052750-2D, Sspon.04G0028840-3D, Sspon.01G0031330-2B, Sspon.06G0003440-1A, Sspon.07G0000960-4D, Sspon.01G0011450-1A, Sspon.02G0002860-2C, Sspon.01G0032530-1A,
Sspon.05G0016740-4D, Sspon.05G0027440-1B, Sspon.01G0048240-1B, Sspon.07G0021710-2C, Sspon.01G0009770-1A, Sspon.03G0022160-4D, Sspon.02G0048360-2D, Sspon.05G0031490-2D, Sspon.07G0029580-3D, Sspon.07G0010050-1A, Sspon.08G0020480-3D, Sspon.02G0023380-1A, Sspon.08G0015370-3D, Sspon.01G0037240-1B, Sspon.02G0007720-4D, Sspon.08G0003610-4D, Sspon.08G0013240-2P, Sspon.02G0006920-1A, Sspon.01G0020490-3D, Sspon.06G0022830-1P, Sspon.05G0002340-3C, Sspon.07G0001510-2B, Sspon.02G0042000-2D, Sspon.04G0004370-2D, Sspon.07G0011490-2B,
Sspon.04G0035190-1D, Sspon.08G0013240-1T, Sspon.06G0001550-3D, Sspon.04G0028850-1B, Sspon.03G0000250-3D, Sspon.01G0034770-2P, Sspon.05G0009690-2B, Sspon.02G0048120-1C, Sspon.07G0018270-1A, Sspon.06G0010150-2D, Sspon.08G0002810-2C, Sspon.02G0033850-1B, Sspon.02G0033580-2C, Sspon.02G0048360-1P, Sspon.05G0003860-3D, Sspon.01G0047190-1B, Sspon.02G0014780-6P, Sspon.02G0047980-1C, Sspon.04G0008300-2B, Sspon.01G0005520-1A, Sspon.04G0005750-4D, Sspon.07G0014870-4D, Sspon.01G0055640-1C, Sspon.01G0019170-2B, Sspon.05G0030370-1B,
Sspon.04G0011480-4D, Sspon.04G0014520-2B, Sspon.07G0002520-3D, Sspon.06G0022830-2C, Sspon.06G0004210-1P, Sspon.03G0012660-2B, Sspon.07G0003170-2B, Sspon.02G0002780-2B, Sspon.02G0011010-2B, Sspon.01G0009440-2P, Sspon.07G0011660-3C, Sspon.02G0043560-2D, Sspon.02G0045390-3D, Sspon.06G0032910-1D, Sspon.08G0001540-2B, Sspon.02G0027260-4D, Sspon.03G0009390-2P, Sspon.08G0015360-1A, Sspon.02G0010680-2B, Sspon.08G0020480-1B, Sspon.04G0001250-2B, Sspon.07G0000480-1A, Sspon.03G0004420-1A, Sspon.02G0052800-1C, Sspon.07G0011090-2D,
Sspon.03G0025180-2C, Sspon.01G0003050-2B, Sspon.01G0048570-2D, Sspon.01G0009440-3P, Sspon.03G0022160-1P, Sspon.04G0005750-2P, Sspon.07G0013400-2B, Sspon.07G0012580-4D, Sspon.03G0003040-2D, Sspon.04G0002040-1A, Sspon.07G0000960-1P, Sspon.07G0032040-1C, Sspon.04G0003910-1A, Sspon.07G0005360-3C, Sspon.03G0030450-1B, Sspon.08G0002100-2B, Sspon.05G0021500-3D, Sspon.06G0022830-3D, Sspon.06G0012180-3C, Sspon.05G0007070-1A, Sspon.01G0039410-1B, Sspon.01G0040060-1B, Sspon.07G0002670-2P, Sspon.01G0040060-2C, Sspon.04G0028850-2C,
Sspon.02G0023390-3C, Sspon.03G0007440-2B, Sspon.01G0009320-1P, Sspon.03G0003280-3C, Sspon.01G0003050-3C, Sspon.04G0002040-2B, Sspon.07G0029580-2C, Sspon.02G0003940-3C, Sspon.05G0003770-1P, Sspon.03G0033970-1B, Sspon.02G0022460-2P, Sspon.02G0011010-1A, Sspon.03G0001650-1T, Sspon.08G0023090-2D, Sspon.07G0002670-1A, Sspon.01G0001490-4D, Sspon.04G0025860-1P, Sspon.07G0021770-3D, Sspon.08G0010860-3C, Sspon.07G0013400-1A, Sspon.07G0018280-1A, Sspon.03G0004420-2C, Sspon.05G0033160-2D, Sspon.03G0030230-1B, Sspon.03G0030080-1P,
Sspon.04G0029930-1B, Sspon.05G0009690-1A, Sspon.07G0006500-1A, Sspon.07G0002520-1A, Sspon.07G0002670-2B, Sspon.07G0009460-4D, Sspon.05G0003770-2B, Sspon.04G0009410-1A, Sspon.03G0003280-3P, Sspon.01G0009440-3C, Sspon.07G0010540-4D, Sspon.02G0046540-2D, Sspon.06G0001550-1P, Sspon.08G0027020-1C, Sspon.01G0010940-1A, Sspon.02G0008520-1A, Sspon.03G0012660-1P, Sspon.06G0007880-1A, Sspon.06G0004640-2B, Sspon.01G0009440-4D, Sspon.02G0016080-1A, Sspon.02G0003020-1T, Sspon.07G0000480-3D, Sspon.01G0009440-1P, Sspon.05G0002340-4D,
Sspon.07G0011090-1T, Sspon.04G0028840-1P, Sspon.05G0036830-1D, Sspon.02G0003020-2P, Sspon.07G0002090-1A, Sspon.05G0003770-4D, Sspon.06G0000240-3C, Sspon.01G0025590-2B, Sspon.01G0009440-2B, Sspon.05G0013160-3C, Sspon.06G0010630-4D, Sspon.07G0001520-1A, Sspon.08G0002810-1A, Sspon.07G0007540-2B, Sspon.05G0007070-3C, Sspon.07G0006280-4D, Sspon.01G0002060-1A, Sspon.03G0014700-1A, Sspon.01G0009770-2B, Sspon.06G0013310-3C, Sspon.01G0033340-1A, Sspon.07G0005710-2C, Sspon.05G0003730-3D, Sspon.03G0000280-1A, Sspon.07G0001510-1A,
Sspon.02G0043770-2D, Sspon.01G0046690-1B, Sspon.01G0003050-4D, Sspon.01G0057410-1D, Sspon.05G0003860-2B, Sspon.02G0023790-1A, Sspon.01G0016990-1A, Sspon.02G0026160-1A, Sspon.04G0004370-1A, Sspon.07G0005730-2B, Sspon.03G0036910-2C, Sspon.01G0009630-1A, Sspon.08G0012540-1A, Sspon.01G0037240-2C, Sspon.02G0033580-1B, Sspon.05G0011390-2D, Sspon.07G0022490-1T, Sspon.02G0001150-4D, Sspon.02G0034270-2C, Sspon.03G0001320-3C, Sspon.02G0002550-2C, Sspon.08G0007670-4D, Sspon.03G0009390-1A, Sspon.02G0026160-3C, Sspon.01G0020490-2C,
Sspon.05G0002580-1A, Sspon.06G0012180-2B, Sspon.07G0004640-2B, Sspon.01G0031820-2B, Sspon.08G0015360-1P, Sspon.04G0021280-2B, Sspon.07G0001500-2B, Sspon.01G0048470-1B, Sspon.01G0006740-1A, Sspon.02G0007720-1P, Sspon.01G0024120-1A, Sspon.01G0012490-2B, Sspon.08G0007670-2B, Sspon.02G0045390-2C, Sspon.03G0025180-1A, Sspon.01G0034980-1P, Sspon.02G0042000-1B, Sspon.06G0013710-2B, Sspon.05G0021500-1P, Sspon.07G0030200-2D, Sspon.06G0022830-1B, Sspon.03G0001320-1P, Sspon.03G0000250-1A, Sspon.07G0006280-2B, Sspon.01G0039240-2D,
Sspon.02G0005750-3C, Sspon.01G0009320-2B, Sspon.01G0052460-2D, Sspon.04G0001250-3C, Sspon.02G0010680-1A, Sspon.03G0002250-2C, Sspon.08G0001540-1P, Sspon.02G0027260-1T, Sspon.07G0021770-2C, Sspon.07G0010540-2B, Sspon.06G0004210-1A, Sspon.01G0034770-2C, Sspon.01G0005520-1P, Sspon.07G0003170-3C, Sspon.05G0003900-1A, Sspon.08G0002810-3D, Sspon.07G0035700-1D, Sspon.06G0013310-2B, Sspon.02G0020180-2C, Sspon.01G0019170-3C, Sspon.04G0005750-1A, Sspon.07G0022490-3D, Sspon.04G0003910-3C, Sspon.02G0022200-2B, Sspon.04G0028840-2C,
Sspon.02G0014780-3P, Sspon.03G0008160-1A, Sspon.01G0016990-2C, Sspon.06G0029380-1C, Sspon.02G0011010-2P, Sspon.05G0031410-1C, Sspon.04G0005750-2B, Sspon.07G0007540-1A, Sspon.05G0003730-1P, Sspon.01G0009320-1A, Sspon.04G0001480-2B, Sspon.05G0031490-1C, Sspon.02G0027260-1P, Sspon.01G0010940-2B, Sspon.07G0021710-1B, Sspon.05G0003770-3C, Sspon.04G0011480-1P, Sspon.01G0002410-1A, Sspon.02G0026160-2B, Sspon.05G0009690-3C, Sspon.04G0010770-1A, Sspon.07G0006280-3C, Sspon.08G0022520-1B, Sspon.07G0010170-2B, Sspon.08G0003610-1A,
Sspon.07G0000790-2C, Sspon.01G0002410-1P, Sspon.08G0016200-1A, Sspon.02G0051750-1C, Sspon.04G0024940-2C, Sspon.03G0030530-2D, Sspon.02G0022200-4D, Sspon.05G0003410-1A, Sspon.03G0001650-4D, Sspon.05G0015540-1A, Sspon.08G0001730-2B, Sspon.01G0034700-1T, Sspon.07G0009940-2B, Sspon.04G0005750-3C, Sspon.02G0028970-3C, Sspon.06G0000240-2B, Sspon.02G0057330-1D, Sspon.02G0058940-1D, Sspon.05G0018670-3C, Sspon.01G0002300-1A, Sspon.03G0000250-2C, Sspon.01G0047190-3D, Sspon.01G0016990-3D, Sspon.02G0027210-2C, Sspon.04G0004820-1P,
Sspon.06G0009700-1A, Sspon.02G0022460-2B, Sspon.07G0011660-1A, Sspon.02G0018150-1A, Sspon.06G0004640-1A, Sspon.01G0034700-2C, Sspon.07G0012580-1A, Sspon.01G0028490-1P, Sspon.02G0003020-3C, Sspon.01G0004560-3C, Sspon.06G0013340-2B, Sspon.02G0010680-4D, Sspon.01G0053970-2D, Sspon.04G0032280-2D, Sspon.05G0027440-2C, Sspon.01G0001930-1A, Sspon.04G0011480-2B, Sspon.04G0014780-1A, Sspon.08G0001730-1A, Sspon.07G0014870-3C, Sspon.03G0000280-2B, Sspon.01G0006430-3C, Sspon.04G0002040-2P, Sspon.06G0015890-1A, Sspon.02G0002030-1P,
Sspon.05G0003770-1A, Sspon.04G0014520-4D, Sspon.01G0009770-3D, Sspon.05G0021500-2B, Sspon.02G0002550-1P, Sspon.06G0004380-3C, Sspon.02G0027260-1A, Sspon.02G0023390-2P, Sspon.03G0030450-2C, Sspon.01G0034980-1B, Sspon.01G0034700-1B, Sspon.02G0048360-1C, Sspon.02G0027260-2B, Sspon.02G0003430-2B, Sspon.03G0030230-2C, Sspon.02G0034270-2P, Sspon.01G0004560-1A, Sspon.03G0040190-1C, Sspon.01G0031820-1A, Sspon.02G0047980-1P, Sspon.07G0000960-1T, Sspon.07G0003170-1A, Sspon.05G0004280-1A, Sspon.02G0001250-1A, Sspon.07G0021650-1B,
Sspon.01G0048160-2P, Sspon.01G0022700-1A, Sspon.01G0009630-2P, Sspon.01G0034770-1B, Sspon.07G0006000-2B, Sspon.02G0023390-3P, Sspon.02G0002030-2B, Sspon.06G0024260-1B, Sspon.01G0019170-1A, Sspon.07G0022490-2T, Sspon.05G0007110-2B, Sspon.01G0024120-2B, Sspon.01G0037240-3D, Sspon.06G0002660-2C, Sspon.06G0013310-4D, Sspon.08G0013240-1P, Sspon.04G0009410-3C, Sspon.04G0021280-1A, Sspon.01G0048240-2D, Sspon.05G0013160-1A, Sspon.01G0024350-3D, Sspon.05G0013160-2B, Sspon.06G0007880-2C, Sspon.03G0017970-3C, Sspon.01G0034580-2D,
Sspon.06G0012180-1A, Sspon.03G0003280-2B, Sspon.07G0006280-1A, Sspon.08G0002500-2B, Sspon.05G0023350-1B, Sspon.08G0022630-2D, Sspon.02G0003430-1A, Sspon.05G0018670-1A, Sspon.02G0014780-3C, Sspon.08G0003570-3C, Sspon.06G0002510-2B, Sspon.04G0025860-1B, Sspon.07G0011090-1A, Sspon.01G0048160-1B, Sspon.06G0002510-1A, Sspon.08G0001540-1A, Sspon.01G0046690-1P, Sspon.04G0014780-2B, Sspon.06G0028840-1C, Sspon.01G0032270-1A, Sspon.03G0016360-2C, Sspon.03G0012660-1A, Sspon.02G0022200-1A, Sspon.08G0027840-1D, Sspon.06G0012070-2C,
Sspon.05G0002340-1A, Sspon.01G0001930-3D, Sspon.08G0019420-1B, Sspon.02G0022460-4D, Sspon.05G0003410-2D, Sspon.02G0013380-2B, Sspon.03G0003280-1A, Sspon.05G0026730-1B, Sspon.03G0003280-2P, Sspon.08G0003560-4D, Sspon.02G0054900-1C, Sspon.07G0012580-2B, Sspon.02G0020160-3C, Sspon.08G0022920-3D, Sspon.08G0002100-3D, Sspon.01G0034770-3D, Sspon.01G0048570-1B, Sspon.04G0014780-4D, Sspon.04G0016500-3C, Sspon.08G0013430-3C, Sspon.07G0021770-1B, Sspon.05G0018670-4D, Sspon.06G0004640-4D, Sspon.03G0021220-2P, Sspon.05G0039090-1D,
Sspon.08G0013240-2B, Sspon.08G0016200-3D, Sspon.05G0003770-2P, Sspon.07G0001510-4D, Sspon.02G0020160-2B, Sspon.01G0054370-1C, Sspon.08G0022520-3D, Sspon.03G0030080-1B, Sspon.04G0000890-3D, Sspon.01G0009840-3D, Sspon.02G0018150-2B, Sspon.02G0001150-1P, Sspon.04G0004340-4D, Sspon.01G0020490-1A, Sspon.08G0009330-1A, Sspon.07G0010170-3D, Sspon.02G0023390-4P, Sspon.07G0002670-3P, Sspon.01G0012490-3C, Sspon.04G0000890-2C, Sspon.01G0022700-2B, Sspon.02G0020160-4D, Sspon.06G0003440-2C, Sspon.05G0003730-1A, Sspon.08G0013430-4D,
Sspon.03G0000280-2P, Sspon.08G0027020-2D, Sspon.02G0007720-2B, Sspon.05G0020070-1A, Sspon.06G0017470-2B, Sspon.05G0026500-1B, Sspon.01G0048570-1P, Sspon.04G0024940-3D, Sspon.03G0001320-4D, Sspon.07G0000960-3C, Sspon.08G0003560-3C, Sspon.07G0005730-1A, Sspon.05G0000620-1A, Sspon.04G0001480-1P, Sspon.01G0028490-2B, Sspon.05G0026500-2C, Sspon.01G0039770-2C, Sspon.01G0006740-2D, Sspon.07G0011660-2B, Sspon.04G0024940-1B, Sspon.05G0007070-4D, Sspon.02G0026810-2B, Sspon.05G0026220-2C, Sspon.01G0022700-3C, Sspon.01G0055640-2D,
Sspon.02G0014780-5P, Sspon.02G0011010-3P, Sspon.02G0034270-1P, Sspon.06G0002510-3C, Sspon.01G0040300-1B, Sspon.07G0002090-2C, Sspon.07G0011490-1A, Sspon.05G0020070-2C, Sspon.02G0002860-1A, Sspon.01G0039240-1B, Sspon.08G0002500-3C, Sspon.06G0006550-3C, Sspon.02G0014780-4D, Sspon.06G0003470-1A, Sspon.03G0017410-1A, Sspon.07G0000850-1A, Sspon.05G0016740-2B, Sspon.02G0002760-2C, Sspon.08G0003560-2B, Sspon.02G0020160-1A, Sspon.01G0001490-1A, Sspon.06G0010630-2B, Sspon.07G0007540-3C, Sspon.02G0023390-4D, Sspon.02G0043560-1B,
Sspon.04G0014530-2B, Sspon.02G0023390-2B, Sspon.01G0050940-2D, Sspon.03G0008160-3D, Sspon.06G0004210-2T, Sspon.02G0003020-1A, Sspon.04G0001480-1A, Sspon.02G0034270-1B, Sspon.06G0024260-2C, Sspon.01G0001490-2B, Sspon.06G0017470-1A, Sspon.01G0039410-2D, Sspon.04G0010770-3C, Sspon.04G0002040-1P, Sspon.03G0008160-2C, Sspon.03G0000280-1P, Sspon.07G0012580-1T, Sspon.03G0030080-2C, Sspon.04G0028840-1B, Sspon.03G0003040-1A, Sspon.02G0010680-3C, Sspon.01G0024120-3C, Sspon.05G0016740-3C, Sspon.04G0021030-2C, Sspon.02G0002760-1A,
Sspon.01G0019170-4D, Sspon.01G0003050-1A, Sspon.04G0014530-1A, Sspon.03G0038860-2D, Sspon.05G0016740-1A, Sspon.05G0026220-1B, Sspon.01G0009440-1A, Sspon.06G0004640-3C, Sspon.02G0002550-2P, Sspon.07G0002520-1T, Sspon.03G0022420-2B, Sspon.03G0038860-1C, Sspon.02G0020180-1A, Sspon.07G0016580-1A, Sspon.02G0018730-3D, Sspon.01G0002410-4D, Sspon.01G0002410-2B, Sspon.02G0034090-2C, Sspon.05G0021500-1A, Sspon.08G0022920-2C, Sspon.08G0029330-1D, Sspon.05G0026220-3D, Sspon.03G0007440-3D, Sspon.01G0040460-2C, Sspon.08G0013240-3P,
Sspon.06G0004380-4D, Sspon.02G0003430-3D, Sspon.02G0003940-2B, Sspon.05G0003860-1A, Sspon.01G0009840-2C, Sspon.07G0009460-2B, Sspon.03G0007440-1A, Sspon.02G0014780-2B, Sspon.01G0033340-1P, Sspon.02G0008520-3D, Sspon.03G0022160-3C, Sspon.08G0002840-2B, Sspon.04G0000890-1A, Sspon.06G0004380-1P, Sspon.07G0010050-1T, Sspon.07G0005730-4D, Sspon.06G0013710-1A, Sspon.08G0015960-2B, Sspon.02G0018150-1T, Sspon.07G0028580-1B, Sspon.06G0010630-3C, Sspon.01G0040300-1P, Sspon.08G0005020-1A, Sspon.08G0007670-3C, Sspon.07G0010050-2B,
Sspon.02G0013380-1A, Sspon.06G0004210-4D, Sspon.07G0001820-1A, Sspon.08G0001540-3C, Sspon.02G0005750-2B, Sspon.07G0006120-2B, Sspon.08G0002840-1A, Sspon.02G0022200-3C, Sspon.05G0031720-2D, Sspon.08G0002100-1A, Sspon.01G0046900-2C, Sspon.04G0014530-3C, Sspon.03G0002250-1A, Sspon.01G0042810-1B, Sspon.02G0005750-1A, Sspon.01G0028490-3D, Sspon.07G0005720-2B, Sspon.06G0004210-2B, Sspon.04G0022960-2C, Sspon.07G0011490-1P, Sspon.01G0002300-2B, Sspon.04G0002040-3D, Sspon.01G0001490-3C, Sspon.02G0011010-3C, Sspon.01G0032270-3D,
Sspon.01G0048160-1P, Sspon.05G0003730-2C, Sspon.05G0000610-1A, Sspon.01G0002060-3C, Sspon.01G0016990-1T, Sspon.02G0023790-2B, Sspon.03G0009390-4D, Sspon.02G0020180-3D, Sspon.03G0001320-2P, Sspon.05G0027440-1P, Sspon.08G0001730-3C, Sspon.07G0012580-3C, Sspon.01G0040460-1B, Sspon.02G0014780-1A, Sspon.05G0009180-2D, Sspon.03G0022160-1A, Sspon.07G0003170-4D, Sspon.02G0023790-4D, Sspon.03G0001320-2B, Sspon.01G0006430-4D, Sspon.04G0022960-1B, Sspon.01G0055360-1C, Sspon.07G0000850-2B, Sspon.01G0005520-2D, Sspon.05G0003770-3P,
Sspon.03G0021220-1A, Sspon.02G0026160-4D, Sspon.08G0022520-2C, Sspon.07G0001820-3C, Sspon.02G0019420-3D, Sspon.03G0009390-3C, Sspon.01G0004560-2B, Sspon.03G0044800-1D, Sspon.01G0039770-1P, Sspon.04G0003910-2B, Sspon.06G0009700-2B, Sspon.06G0004210-3C, Sspon.01G0040460-3D, Sspon.08G0020480-1P, Sspon.01G0009410-2B, Sspon.01G0009410-1A, Sspon.03G0022420-1A, Sspon.06G0002660-3D, Sspon.01G0002060-2B, Sspon.01G0029000-2D, Sspon.04G0012270-2C, Sspon.05G0018670-2B, Sspon.04G0012270-3D, Sspon.07G0022490-1B, Sspon.01G0009630-1P,
Sspon.03G0026190-1B, Sspon.08G0010860-2B, Sspon.01G0059520-1D, Sspon.08G0013240-4D, Sspon.02G0027210-1A, Sspon.02G0023390-1A, Sspon.02G0020180-1P, Sspon.08G0013430-1A, Sspon.04G0009410-2B, Sspon.08G0003610-2B, Sspon.02G0049990-2D, Sspon.02G0006830-1A, Sspon.04G0004820-1A, Sspon.01G0006430-2B, Sspon.01G0037240-1P, Sspon.01G0040300-2D, Sspon.01G0048570-2P, Sspon.07G0021710-1P, Sspon.07G0010050-3C, Sspon.01G0022750-1A, Sspon.02G0002780-1A, Sspon.02G0001150-2B, Sspon.02G0028970-4D, Sspon.04G0019890-2B, Sspon.01G0031820-3D,
Sspon.01G0034700-3D, Sspon.01G0020080-1A, Sspon.03G0017970-1A, Sspon.08G0007670-1A, Sspon.02G0010680-3P, Sspon.02G0001150-3C, Sspon.07G0010540-1P, Sspon.02G0014780-2P, Sspon.04G0016500-1A, Sspon.02G0010680-4P, Sspon.03G0009390-2B, Sspon.01G0025590-1A, Sspon.08G0025980-2D, Sspon.02G0027260-3C, Sspon.02G0010680-2P, Sspon.02G0002030-3C, Sspon.06G0001550-1A, Sspon.07G0036250-1D, Sspon.01G0029000-1A, Sspon.04G0021280-3C, Sspon.07G0006870-2C, Sspon.08G0014460-1A, Sspon.03G0017970-4D, Sspon.02G0011010-5P, Sspon.05G0007620-1A,
Sspon.03G0040190-1P, Sspon.06G0006550-2B, Sspon.08G0022630-1B, Sspon.02G0047040-1C, Sspon.04G0001260-2B, Sspon.08G0012290-1A, Sspon.08G0015960-1A, Sspon.06G0015890-2B, Sspon.06G0003440-3D, Sspon.06G0003460-3C, Sspon.01G0024350-2B, Sspon.04G0010770-2B, Sspon.02G0034820-1B, Sspon.05G0031720-1C, Sspon.04G0022960-1P, Sspon.04G0025860-2C, Sspon.07G0029580-1B, Sspon.04G0009420-2D, Sspon.02G0011010-1P, Sspon.04G0021030-1A, Sspon.01G0034770-1P, Sspon.03G0009390-1P, Sspon.04G0010770-4D, Sspon.07G0002670-1P, Sspon.04G0011480-3C,
Sspon.08G0001730-4D, Sspon.05G0011390-1A, Sspon.07G0029580-1P, Sspon.01G0022700-4D, Sspon.07G0002670-3C, Sspon.02G0033850-2C, Sspon.03G0016360-3D, Sspon.03G0022420-4D, Sspon.06G0013310-1P, Sspon.02G0019420-1A, Sspon.04G0032280-1C, Sspon.07G0004640-3C, Sspon.01G0048240-1P, Sspon.04G0012270-1A, Sspon.08G0007670-1P, Sspon.03G0025180-3D, Sspon.05G0033160-1C, Sspon.02G0011010-4D, Sspon.08G0014460-2D, Sspon.07G0009940-3D, Sspon.04G0014780-1P, Sspon.02G0047980-2P, Sspon.04G0001240-2D, Sspon.02G0013380-3C, Sspon.08G0012540-2B,
Sspon.02G0007720-1A, Sspon.07G0014870-2B, Sspon.01G0048160-2D, Sspon.01G0009410-3D, Sspon.02G0022460-3C, Sspon.03G0001320-1A, Sspon.06G0015890-4D, Sspon.07G0028580-3D, Sspon.03G0017970-2B, Sspon.08G0020480-2C, Sspon.05G0001790-1A, Sspon.02G0007720-3C, Sspon.02G0003940-1A, Sspon.04G0003910-4D, Sspon.01G0046690-2D, Sspon.06G0004380-2B, Sspon.02G0026810-1A, Sspon.01G0032530-2D, Sspon.02G0023790-3C, Sspon.01G0022750-4D, Sspon.03G0036910-1B, Sspon.04G0000890-1P, Sspon.06G0004210-1T, Sspon.07G0010050-4D, Sspon.03G0043540-1C,
Sspon.01G0046900-1B, Sspon.05G0027440-3D, Sspon.04G0001260-3D, Sspon.01G0004560-1P, Sspon.05G0009180-1A, Sspon.08G0003610-3C, Sspon.07G0011660-4D, Sspon.04G0025860-3D, Sspon.01G0052750-1C, Sspon.07G0005730-3C, Sspon.07G0032650-1C, Sspon.02G0047980-1T, Sspon.04G0019890-3C, Sspon.05G0023350-2D, Sspon.01G0032260-2B, Sspon.06G0010150-1A, Sspon.03G0021250-2D, Sspon.01G0048160-3P, Sspon.07G0001500-3D, Sspon.02G0001150-1A, Sspon.06G0003460-1A, Sspon.07G0001820-1P, Sspon.07G0005720-1A, Sspon.01G0044090-1B, Sspon.08G0003560-1A
